Bacterial secretion system - Paenalkalicoccus suaedae
KEGG pathway psua03070
Organism: Paenalkalicoccus suaedae (Prokaryotes > Bacteria > Bacilli > Paenalkalicoccus)
Derived from the reference map by orthology, which does not show that the pathway is active here.
Class: Environmental Information Processing > Membrane transport

Gram-negative bacteria secrete a wide range of proteins whose functions include biogenesis of organelles, such as pilli and flagella, nutrient acquisition, virulence, and efflux of drugs and other toxins. Six distinct secretion systems have been shown to mediate protein export through the inner and outer membranes of Gram-negative bacteria. These pathways are highly conserved throughout the Gram-negative bacterial species. In Gram-positive bacteria, secreted proteins are commonly translocated across the single membrane by the Sec pathway or the two-arginine (Tat) pathway.

Genes
  FLK61_34890: prepilin-type N-terminal cleavage/methylation domain-containing protein [K02456]
  secD (FLK61_29010): protein translocase subunit SecD [K12257]
  secE (FLK61_23065): preprotein translocase subunit SecE [K03073]
  secG (FLK61_36990): preprotein translocase subunit SecG [K03075]
  secY (FLK61_01250): preprotein translocase subunit SecY [K03076]
  secY (FLK61_36905): preprotein translocase subunit SecY [K03076]
  yajC (FLK61_28975): preprotein translocase subunit YajC [K03210]
  yidC (FLK61_40555): membrane protein insertase YidC [K03217]
  yidC (FLK61_41775): YidC family membrane integrase SpoIIIJ [K03217]
  secA (FLK61_37250): preprotein translocase subunit SecA [K03070; EC 7.4.2.8]
  secA2 (FLK61_37805): accessory Sec system translocase SecA2 [K03070; EC 7.4.2.8]
  ftsY (FLK61_32715): signal recognition particle-docking protein FtsY [K03110]
  ffh (FLK61_32705): signal recognition particle protein [K03106; EC 3.6.5.4]
  tatA (FLK61_31055): twin-arginine translocase TatA/TatE family subunit [K03116]
  tatC (FLK61_31060): twin-arginine translocase subunit TatC [K03118]
  FLK61_00095: type IV secretory system conjugative DNA transfer family protein [K03205; EC 7.4.2.8]
